Organism: Davidia involucrata
Source: MapMan bin assignment (PLAZA 5.0)

Methyltransferase (1):
Dinv09447

MapMan bin: RNA processing > organelle machinery > RNA modification > rRNA methylation
Identifier: 16.11.3.2
Parent bin: RNA processing > organelle machinery > RNA modification
Child terms with annotated genes: RNA processing > organelle machinery > RNA modification > rRNA methylation > rRNA methyltransferase (CMAL) (1)
